Organism: Eragrostis curvula
Source: MapMan bin assignment (PLAZA 5.0)

Genes assigned to this bin (1):
- EJB05_41653

MapMan bin: Protein translocation > chloroplast > outer envelope TOC translocation system > regulatory kinase (KOG1)
Identifier: 23.1.2.6
Parent bin: Protein translocation > chloroplast > outer envelope TOC translocation system
